A KEGG organism pathway
Organism: Dactylosporangium vinaceum NRRL B-16297 (Prokaryotes > Bacteria > Actinomycetota > Dactylosporangium)
The steps and any description are KEGG's general ones. This genome's genes are matched to them by orthology.

Reaction sequence 1
(1) 5-Phospho-alpha-D-ribose 1-diphosphate <=> 1-(5-Phospho-D-ribosyl)-ATP. 1-(5-Phospho-D-ribosyl)-ATP + Diphosphate <=> ATP + 5-Phospho-alpha-D-ribose 1-diphosphate (R01071, EC 2.4.2.17). Catalysed by ATP phosphoribosyltransferase: Dvina_41950.
(2) 1-(5-Phospho-D-ribosyl)-ATP => Phosphoribosyl-AMP. 1-(5-Phospho-D-ribosyl)-ATP + H2O <=> Phosphoribosyl-AMP + Diphosphate (R04035, EC 3.6.1.31). Catalysed by phosphoribosyl-ATP pyrophosphohydrolase: Dvina_41955.
(3) Phosphoribosyl-AMP => 5-(5-Phospho-D-ribosylaminoformimino)-1-(5-phosphoribosyl)-imidazole-4-carboxamide. Phosphoribosyl-AMP + H2O <=> 5-(5-Phospho-D-ribosylaminoformimino)-1-(5-phosphoribosyl)-imidazole-4-carboxamide (R04037, EC 3.5.4.19). Catalysed by phosphoribosyl-AMP cyclohydrolase: hisI (Dvina_43920).
(4) 5-(5-Phospho-D-ribosylaminoformimino)-1-(5-phosphoribosyl)-imidazole-4-carboxamide <=> N-(5'-Phospho-D-1'-ribulosylformimino)-5-amino-1-(5''-phospho-D-ribosyl)-4-imidazolecarboxamide (R04640, EC 5.3.1.16). Catalysed by phosphoribosyl isomerase A: priA (Dvina_43995).
(5) N-(5'-Phospho-D-1'-ribulosylformimino)-5-amino-1-(5''-phospho-D-ribosyl)-4-imidazolecarboxamide => D-erythro-1-(Imidazol-4-yl)glycerol 3-phosphate. N-(5'-Phospho-D-1'-ribulosylformimino)-5-amino-1-(5''-phospho-D-ribosyl)-4-imidazolecarboxamide + L-Glutamine <=> D-erythro-1-(Imidazol-4-yl)glycerol 3-phosphate + 1-(5'-Phosphoribosyl)-5-amino-4-imidazolecarboxamide + L-Glutamate (R04558, EC 4.3.2.10). Catalysed by imidazole glycerol-phosphate synthase subunit HisF: hisF (Dvina_43990); imidazole glycerol-phosphate synthase subunit HisH: hisH (Dvina_44005).
(6) D-erythro-1-(Imidazol-4-yl)glycerol 3-phosphate => 3-(Imidazol-4-yl)-2-oxopropyl phosphate. D-erythro-1-(Imidazol-4-yl)glycerol 3-phosphate <=> 3-(Imidazol-4-yl)-2-oxopropyl phosphate + H2O (R03457, EC 4.2.1.19). Catalysed by imidazoleglycerol-phosphate dehydratase: hisB (Dvina_44015).
(7) 3-(Imidazol-4-yl)-2-oxopropyl phosphate <=> L-Histidinol phosphate. L-Histidinol phosphate + 2-Oxoglutarate <=> 3-(Imidazol-4-yl)-2-oxopropyl phosphate + L-Glutamate (R03243, EC 2.6.1.9). Catalysed by histidinol-phosphate aminotransferase: hisC (Dvina_01325), Dvina_44020, Dvina_46710.
(8) L-Histidinol phosphate => L-Histidinol. L-Histidinol phosphate + H2O <=> L-Histidinol + Orthophosphate (R03013, EC 3.1.3.15). Catalysed by histidinol-phosphatase (PHP family): Dvina_13530; histidinol-phosphatase: hisN (Dvina_06400).
(9) L-Histidinol => L-Histidinal. L-Histidinol + NAD+ <=> L-Histidinal + NADH + H+ (R03012, EC 1.1.1.23). Catalysed by histidinol dehydrogenase: hisD (Dvina_44025).
(10) L-Histidinal => L-Histidine. L-Histidinal + H2O + NAD+ <=> L-Histidine + NADH + H+ (R01163, EC 1.1.1.23). Catalysed by histidinol dehydrogenase: hisD.

Reaction sequence 2 (genes listed for only part of it)
(1) L-Glutamate + L-Cysteine => gamma-L-Glutamyl-L-cysteine. ATP + L-Glutamate + L-Cysteine <=> ADP + Orthophosphate + gamma-L-Glutamyl-L-cysteine (R00894, EC 6.3.2.2). Catalysed by glutamate---cysteine ligase: Dvina_27965, egtA (Dvina_39815).
(2) New starting compound: L-Histidine => Hercynine. L-Histidine + 3 S-Adenosyl-L-methionine + H+ <=> Hercynine + 3 S-Adenosyl-L-homocysteine (R01169, EC 2.1.1.44). Catalysed by L-histidine Nalpha-methyltransferase: egtD (Dvina_39830).
(3) gamma-L-Glutamyl-L-cysteine + Hercynine => gamma-L-Glutamyl-S-(hercyn-2-yl)-L-cysteine S-oxide. Hercynine + gamma-L-Glutamyl-L-cysteine + Oxygen <=> gamma-L-Glutamyl-S-(hercyn-2-yl)-L-cysteine S-oxide + H2O (R11013, EC 1.14.99.50). Catalysed by gamma-glutamyl hercynylcysteine S-oxide synthase: Dvina_39820.
(4) gamma-L-Glutamyl-S-(hercyn-2-yl)-L-cysteine S-oxide => S-(Hercyn-2-yl)-L-cysteine S-oxide. gamma-L-Glutamyl-S-(hercyn-2-yl)-L-cysteine S-oxide + H2O <=> S-(Hercyn-2-yl)-L-cysteine S-oxide + L-Glutamate (R11021, EC 3.5.1.118). Catalysed by gamma-glutamyl hercynylcysteine S-oxide hydrolase: egtC (Dvina_39825).
(5) S-(Hercyn-2-yl)-L-cysteine S-oxide => Ergothioneine. Reaction R11023. No gene is listed for this step.

Reaction sequence 3 (genes listed for only part of it)
(1) L-Histidine => Urocanate. L-Histidine <=> Urocanate + Ammonia (R01168, EC 4.3.1.3). Catalysed by histidine ammonia-lyase: hutH (Dvina_48075).
(2) Urocanate => 4-Imidazolone-5-propanoate. 4-Imidazolone-5-propanoate <=> Urocanate + H2O (R02914, EC 4.2.1.49). Catalysed by urocanate hydratase: Dvina_48055.
(3) 4-Imidazolone-5-propanoate => N-Formimino-L-glutamate. 4-Imidazolone-5-propanoate + H2O <=> N-Formimino-L-glutamate (R02288, EC 3.5.2.7). Catalysed by imidazolonepropionase: Dvina_48070.
(4) N-Formimino-L-glutamate => N-Formyl-L-glutamate. Reaction R02286. No gene is listed for this step.
(5) N-Formyl-L-glutamate => L-Glutamate. Reaction R00525. No gene is listed for this step.

Further reactions
Imidazole-4-acetaldehyde => Imidazole-4-acetate. Imidazole-4-acetaldehyde + NAD+ + H2O <=> Imidazole-4-acetate + NADH + H+ (R04065, EC 1.2.1.3). Catalysed by aldehyde dehydrogenase (NAD+): Dvina_04750, Dvina_42740.
L-Histidine => Histamine. L-Histidine <=> Histamine + CO2 (R01167, EC 4.1.1.22). Catalysed by histidine decarboxylase: Dvina_41305.

This pathway is Histidine metabolism - Dactylosporangium vinaceum NRRL B-16297.
KEGG pathway dvc00340
Class: Metabolism > Amino acid metabolism

Modules complete in this genome
Histidine biosynthesis, PRPP => histidine (M00026)
